Organism: Bacteroides stercoris. Proteins placed by automatic annotation (unreviewed entries).

Sub-pathway: chorismate from D-erythrose 4-phosphate and phosphoenolpyruvate
Step 3 of 7: 3-dehydroquinate dehydratase (EC 4.2.1.10). Genes: aroQ (AA415_01376, A0A108T9B5)
  3-dehydroquinate = 3-dehydroshikimate + H2O [RHEA:21096]
Step 5 of 7: shikimate kinase (EC 2.7.1.71). Genes: aroK (AA415_01118, A0A120A308)
  shikimate + ATP = 3-phosphoshikimate + ADP + H(+) [RHEA:13121]
Step 6 of 7: 3-phosphoshikimate 1-carboxyvinyltransferase (EC 2.5.1.19). Genes: aroA (AA415_00759, A0A108TAZ1)
  3-phosphoshikimate + phosphoenolpyruvate = 5-O-(1-carboxyvinyl)-3-phosphoshikimate + phosphate [RHEA:21256]
Step 7 of 7: chorismate synthase (EC 4.2.3.5). Genes: aroC (AA415_00951, A0A108TB69)
  5-O-(1-carboxyvinyl)-3-phosphoshikimate = chorismate + phosphate [RHEA:21020]

Pathway: chorismate biosynthesis (metabolic intermediate biosynthesis) in Bacteroides stercoris.
